A KEGG organism pathway
Organism: Kutzneria albida (Prokaryotes > Bacteria > Actinomycetota > Kutzneria)
Projected from a reference pathway through KEGG orthologs, so not all of it need apply to this organism.

Reaction sequence 1
1. D-Fructose 6-phosphate <=> D-Mannose 6-phosphate. D-Mannose 6-phosphate <=> D-Fructose 6-phosphate (R00772, EC 5.3.1.8). Catalysed by mannose-6-phosphate isomerase: KALB_7537, KALB_7904.
2. D-Mannose 6-phosphate <=> D-Mannose 1-phosphate (R01818, EC 5.4.2.8). Catalysed by phosphomannomutase: KALB_7907, KALB_7990.
3. D-Mannose 1-phosphate => GDP-mannose. GTP + D-Mannose 1-phosphate <=> Diphosphate + GDP-mannose (R00885, EC 2.7.7.13). Catalysed by mannose-1-phosphate guanylyltransferase: KALB_7917.

Further reactions
D-Fructose => D-Fructose 6-phosphate. ATP + D-Fructose <=> ADP + D-Fructose 6-phosphate (R00760, EC 2.7.1.4). Catalysed by fructokinase: KALB_622.
D-Fructose 6-phosphate => D-Fructose 1,6-bisphosphate. ATP + D-Fructose 6-phosphate <=> ADP + D-Fructose 1,6-bisphosphate (R00756, EC 2.7.1.11). Catalysed by ATP-dependent phosphofructokinase / diphosphate-dependent phosphofructokinase: KALB_1994.
D-Fructose 1,6-bisphosphate => D-Fructose 6-phosphate. D-Fructose 1,6-bisphosphate + H2O <=> D-Fructose 6-phosphate + Orthophosphate (R00762, EC 3.1.3.11). Catalysed by fructose-1,6-bisphosphatase II: KALB_890.
D-Fructose 6-phosphate <=> D-Fructose 1,6-bisphosphate. Diphosphate + D-Fructose 6-phosphate <=> Orthophosphate + D-Fructose 1,6-bisphosphate (R00764, EC 2.7.1.90). Catalysed by ATP-dependent phosphofructokinase / diphosphate-dependent phosphofructokinase: KALB_1994.
D-Fructose 1,6-bisphosphate <=> D-Glyceraldehyde 3-phosphate. D-Fructose 1,6-bisphosphate <=> Glycerone phosphate + D-Glyceraldehyde 3-phosphate (R01068, EC 4.1.2.13). Catalysed by fructose-bisphosphate aldolase, class II: KALB_8605, KALB_8618; fructose-bisphosphate aldolase, class I: KALB_4168.
D-Glyceraldehyde 3-phosphate <=> Glycerone phosphate (R01015, EC 5.3.1.1). Catalysed by triosephosphate isomerase (TIM): KALB_2803.
D-Fructose 1-phosphate <=> Glycerone phosphate + D-Glyceraldehyde (R02568, EC 4.1.2.13). Catalysed by fructose-bisphosphate aldolase, class II: KALB_8605, KALB_8618; fructose-bisphosphate aldolase, class I: KALB_4168.
D-Fructose 1-phosphate => D-Fructose 1,6-bisphosphate. ATP + D-Fructose 1-phosphate <=> ADP + D-Fructose 1,6-bisphosphate (R13203, EC 2.7.1.56). Catalysed by 1-phosphofructokinase: KALB_2002.
1,4-beta-D-Mannan => D-Mannose. 1,4-beta-D-Mannan + (n-1) H2O <=> n D-Mannose (R01332, EC 3.2.1.78). Catalysed by mannan endo-1,4-beta-mannosidase: KALB_4935.
L-Rhamnose <=> L-Rhamnulose (R02437, EC 5.3.1.14). Catalysed by L-rhamnose isomerase / sugar isomerase: KALB_5831.
L-Rhamnulose => L-Rhamnulose 1-phosphate. ATP + L-Rhamnulose <=> ADP + L-Rhamnulose 1-phosphate (R03014, EC 2.7.1.5). Catalysed by rhamnulokinase: KALB_5828.
alpha-D-Glucose <=> D-Fructose (R00878, EC 5.3.1.5). Catalysed by xylose isomerase: KALB_3325.
L-Fuculose 1-phosphate => (S)-Lactaldehyde + Glycerone phosphate. L-Fuculose 1-phosphate <=> Glycerone phosphate + (S)-Lactaldehyde (R02262, EC 4.1.2.17). Catalysed by L-fuculose-phosphate aldolase: KALB_260.
D-Allose 6-phosphate <=> D-Allulose 6-phosphate (R09030, EC 5.3.1.6). Catalysed by ribose 5-phosphate isomerase B: KALB_8399, KALB_1539.
L-Fucose => L-Fucono-1,5-lactone. L-Fucose + NAD+ <=> L-Fucono-1,5-lactone + NADH + H+ (R08926, EC 1.1.1.122). Catalysed by D-threo-aldose 1-dehydrogenase: KALB_480.
L-Fucono-1,5-lactone => L-Fuconate. L-Fucono-1,5-lactone + H2O <=> L-Fuconate (R10689, EC 3.1.1.120). Catalysed by L-fucono-1,5-lactonase: KALB_481.
L-Fuconate => 2-Dehydro-3-deoxy-L-fuconate. L-Fuconate <=> 2-Dehydro-3-deoxy-L-fuconate + H2O (R03688, EC 4.2.1.68). Catalysed by L-fuconate dehydratase: KALB_474.
D-Mannitol 1-phosphate <=> Mannitol. D-Mannitol 1-phosphate + H2O <=> Mannitol + Orthophosphate (R02167, EC 3.1.3.22). Catalysed by mannitol-1-/sugar-/sorbitol-6-phosphatase: KALB_2726, KALB_7660.

The pathway described above: Fructose and mannose metabolism - Kutzneria albida
KEGG pathway kal00051
Class: Metabolism > Carbohydrate metabolism

Modules complete in this genome
GDP-Man biosynthesis, Fru-6P => GDP-Man (M01000)
